PpGpp biosynthesis in Brevibacterium sanguinis

Class: Purine metabolism. Proteins placed by automatic annotation (unreviewed entries).

Sub-pathway: ppGpp from GTP
Step 1 of 2: GTP diphosphokinase (EC 2.7.6.5). Genes: DFO65_107136 (A0A366IK09)
  GTP + ATP = guanosine 3'-diphosphate 5'-triphosphate + AMP [RHEA:22088]
